A KEGG organism pathway
Organism: Atribacter laminatus (Prokaryotes > Bacteria > Atribacterota > Atribacter)
Genes are placed on KEGG's reference pathway by orthology. The organism may not use every step.

Reaction sequence 1
Step 1: L-Serine <=> O-Acetyl-L-serine. L-Serine + Acetyl-CoA <=> O-Acetyl-L-serine + CoA (R00586, EC 2.3.1.30). Catalysed by serine O-acetyltransferase: cysE (RT761_00403).
Step 2: O-Acetyl-L-serine + Hydrogen sulfide => L-Cysteine. O-Acetyl-L-serine + Hydrogen sulfide <=> L-Cysteine + Acetate (R00897, EC 2.5.1.47). Catalysed by cysteine synthase: cysK1 (RT761_00971).

Reaction sequence 2 (genes listed for only part of it)
Step 1: L-Aspartate => 4-Phospho-L-aspartate. ATP + L-Aspartate <=> ADP + 4-Phospho-L-aspartate (R00480, EC 2.7.2.4). Catalysed by aspartate kinase: lysC_1 (RT761_00174), lysC_2 (RT761_01484).
Step 2: 4-Phospho-L-aspartate => L-Aspartate 4-semialdehyde. L-Aspartate 4-semialdehyde + Orthophosphate + NADP+ <=> 4-Phospho-L-aspartate + NADPH + H+ (R02291, EC 1.2.1.11). Catalysed by aspartate-semialdehyde dehydrogenase: asd (RT761_00173).
Step 3: L-Aspartate 4-semialdehyde <=> L-Homoserine. L-Homoserine + NAD+ <=> L-Aspartate 4-semialdehyde + NADH + H+ (R01773, EC 1.1.1.3). Catalysed by homoserine dehydrogenase: hom (RT761_02707). Alternatively: L-Homoserine + NADP+ <=> L-Aspartate 4-semialdehyde + NADPH + H+ (R01775, EC 1.1.1.3). Catalysed by homoserine dehydrogenase: hom.
Step 4: L-Homoserine <=> O-Succinyl-L-homoserine. Reaction R01777. No gene is listed for this step.
Step 5: O-Succinyl-L-homoserine => L-Cystathionine. Reaction R03260. No gene is listed for this step.
Step 6: From the product of step 3: L-Homoserine => O-Phospho-L-homoserine. ATP + L-Homoserine <=> ADP + O-Phospho-L-homoserine (R01771, EC 2.7.1.39). Catalysed by homoserine kinase: thrB (RT761_00175).
Step 7: O-Phospho-L-homoserine => L-Cystathionine. Reaction R13363. No gene is listed for this step.
Step 8: L-Cystathionine => L-Homocysteine. Reaction R01286. No gene is listed for this step.
Step 9: L-Homocysteine => L-Methionine. Reaction R00946 or R04405. No gene is listed for this step.

Reaction sequence 3 (genes listed for only part of it)
Step 1: L-Methionine => S-Adenosyl-L-methionine. Orthophosphate + Diphosphate + S-Adenosyl-L-methionine <=> ATP + L-Methionine + H2O (R00177, EC 2.5.1.6). Catalysed by S-adenosylmethionine synthetase: metK (RT761_02718).
Step 2: S-Adenosyl-L-methionine => S-Adenosyl-L-homocysteine. Reaction R04858. No gene is listed for this step.
Step 3: S-Adenosyl-L-homocysteine => L-Homocysteine. S-Adenosyl-L-homocysteine + H2O <=> Adenosine + L-Homocysteine (R00192, EC 3.13.2.1). Catalysed by adenosylhomocysteinase: ahcY (RT761_02717).
Step 4: L-Serine + L-Homocysteine => L-Cystathionine. Reaction R01290. No gene is listed for this step.

Further reactions
* S-Adenosyl-L-methionine => S-Adenosylmethioninamine. S-Adenosyl-L-methionine + H+ <=> S-Adenosylmethioninamine + CO2 (R00178, EC 4.1.1.50). Catalysed by S-adenosylmethionine decarboxylase: speH_1 (RT761_02025), speH_2 (RT761_02653).
* S-Adenosylmethioninamine => 5'-Methylthioadenosine. S-Adenosylmethioninamine + Putrescine <=> 5'-Methylthioadenosine + Spermidine (R01920, EC 2.5.1.16). Catalysed by spermidine synthase: speE (RT761_02026).
* 5'-Methylthioadenosine => S-Methyl-5-thio-D-ribose 1-phosphate. 5'-Methylthioadenosine + Orthophosphate <=> Adenine + S-Methyl-5-thio-D-ribose 1-phosphate (R01402, EC 2.4.2.28). Catalysed by purine-nucleoside/S-methyl-5'-thioadenosine phosphorylase / adenosine deaminase: yfiH (RT761_02024).
* S-Methyl-5-thio-D-ribose 1-phosphate <=> S-Methyl-5-thio-D-ribulose 1-phosphate (R04420, EC 5.3.1.23). Catalysed by methylthioribose-1-phosphate isomerase: mtnA (RT761_01573).
* L-Aspartate 4-semialdehyde => L-Homocysteine. Hydrogen sulfide + L-Aspartate 4-semialdehyde + 2 Reduced ferredoxin + 2 H+ <=> L-Homocysteine + H2O + 2 Oxidized ferredoxin (R12505, EC 2.8.1.16). Catalysed by L-aspartate semialdehyde sulfurtransferase: RT761_01519; L-aspartate semialdehyde sulfurtransferase ferredoxin: ndhI (RT761_01520).
* 2-Oxobutanoate <=> (S)-2-Aminobutanoate. (S)-2-Aminobutanoate + 2-Oxoglutarate <=> 2-Oxobutanoate + L-Glutamate (R10991, EC 2.6.1.42). Catalysed by branched-chain amino acid aminotransferase: ilvE (RT761_00340).
* 3-Sulfino-L-alanine => 3-Sulfinylpyruvate. 3-Sulfino-L-alanine + 2-Oxoglutarate <=> 3-Sulfinylpyruvate + L-Glutamate (R02619, EC 2.6.1.1). Catalysed by aspartate aminotransferase: RT761_00878, aspC (RT761_01324).
* Mercaptopyruvate => 3-Mercaptolactate. 3-Mercaptolactate + NAD+ <=> Mercaptopyruvate + NADH + H+ (R03104, EC 1.1.1.27). Catalysed by L-lactate dehydrogenase: ldh (RT761_01681).
* L-Cysteine <=> Mercaptopyruvate. L-Cysteine + 2-Oxoglutarate <=> Mercaptopyruvate + Glutamate (R00896, EC 2.6.1.1). Catalysed by aspartate aminotransferase: RT761_00878, aspC.
* L-Cysteate <=> 3-Sulfopyruvate. L-Cysteate + 2-Oxoglutarate <=> 3-Sulfopyruvate + L-Glutamate (R02433, EC 2.6.1.1). Catalysed by aspartate aminotransferase: RT761_00878, aspC.
* 3-Phosphonooxypyruvate <=> 3-Phospho-D-glycerate. 3-Phospho-D-glycerate + NAD+ <=> 3-Phosphonooxypyruvate + NADH + H+ (R01513, EC 1.1.1.95). Catalysed by D-3-phosphoglycerate dehydrogenase / 2-oxoglutarate reductase: RT761_00304, RT761_01159.
* O-Phospho-L-serine => L-Cysteine. O-Phospho-L-serine + Hydrogen sulfide <=> L-Cysteine + Orthophosphate (R07274, EC 2.5.1.47). Catalysed by cysteine synthase: cysK1.

The pathway described above: Cysteine and methionine metabolism - Atribacter laminatus
KEGG pathway alam00270
Class: Metabolism > Amino acid metabolism

Modules complete in this genome
* Cysteine biosynthesis, serine => cysteine (M00021)
